AMP biosynthesis via de novo pathway in Salmonirosea aquatica

Class: Purine metabolism. Proteins placed by automatic annotation (unreviewed entries).

Sub-pathway: AMP from IMP
Step 1 of 2: adenylosuccinate synthase (EC 6.3.4.4). Genes: purA (GBK04_17480, A0A7C9FSF4)
  IMP + L-aspartate + GTP = N(6)-(1,2-dicarboxyethyl)-AMP + GDP + phosphate + 2 H(+) [RHEA:15753]
Step 2 of 2: adenylosuccinate lyase (EC 4.3.2.2). Genes: purB (GBK04_10175, A0A7C9FCJ5)
  N(6)-(1,2-dicarboxyethyl)-AMP = fumarate + AMP [RHEA:16853]
  (2S)-2-[5-amino-1-(5-phospho-beta-D-ribosyl)imidazole-4-carboxamido]succinate = 5-amino-1-(5-phospho-beta-D-ribosyl)imidazole-4-carboxamide + fumarate [RHEA:23920]
